A KEGG organism pathway
Organism: Proteus terrae subsp. cibarius (Prokaryotes > Bacteria > Enterobacteria > Proteus)
The steps and any description are KEGG's general ones. This genome's genes are matched to them by orthology.

Reactions
- Trinitrotoluene => 4-Hydroxylamino-2,6-dinitrotoluene. Trinitrotoluene + 2 NADPH + 2 H+ <=> 4-Hydroxylamino-2,6-dinitrotoluene + 2 NADP+ + H2O (R08014, EC 1.-.-.-). Catalysed by nitroreductase / dihydropteridine reductase: nfsB (F9282_05500).
- 2,4-Diamino-6-nitrotoluene <=> 2,4-Diamino-6-hydroxylaminotoluene (R08034, EC 1.12.99.6). Catalysed by hydrogenase large subunit: hybC (F9282_03005); hydrogenase small subunit: hybO (F9282_02990).
- Trinitrotoluene => 4-Hydroxylamino-2,6-dinitrotoluene. Trinitrotoluene + 2 NADH + 2 H+ <=> 4-Hydroxylamino-2,6-dinitrotoluene + 2 NAD+ + H2O (R08017, EC 1.-.-.-). Catalysed by nitroreductase / dihydropteridine reductase: nfsB.
- Trinitrotoluene => 2-Hydroxylamino-4,6-dinitrotoluene. Trinitrotoluene + 2 NADH + 2 H+ <=> 2-Hydroxylamino-4,6-dinitrotoluene + 2 NAD+ + H2O (R08042, EC 1.-.-.-). Catalysed by nitroreductase / dihydropteridine reductase: nfsB.

This pathway is Nitrotoluene degradation - Proteus terrae subsp. cibarius.
KEGG pathway pcib00633
Class: Metabolism > Xenobiotics biodegradation and metabolism
